D-alanine biosynthesis in Sporanaerobacter acetigenes DSM 13106

Class: Amino-acid biosynthesis. Proteins placed by automatic annotation (unreviewed entries).

Sub-pathway: D-alanine from L-alanine
Step 1 of 1: alanine racemase (EC 5.1.1.1). Genes: SAMN02745180_02082 (A0A1M5YBI6)
  L-alanine = D-alanine [RHEA:20249]
